Tetrahydrofolate interconversion in Lingula anatina

Class: One-carbon metabolism. Proteins placed by automatic annotation (unreviewed entries).

Member: glycine hydroxymethyltransferase (EC 2.1.2.1). Genes: LOC106152198 (A0A1S3H5B9), LOC106155097 (A0A1S3HIA1)
  (6R)-5,10-methylene-5,6,7,8-tetrahydrofolate + glycine + H2O = (6S)-5,6,7,8-tetrahydrofolate + L-serine [RHEA:15481]
Member: methylenetetrahydrofolate reductase (NADPH) (EC 1.5.1.53); methylenetetrahydrofolate reductase [NAD(P)H] (EC 1.5.1.20). Genes: LOC106154846 (A0A1S3HII0), LOC106174355 (A0A1S3JLQ6)
  (6S)-5-methyl-5,6,7,8-tetrahydrofolate + NADP(+) = (6R)-5,10-methylene-5,6,7,8-tetrahydrofolate + NADPH + H(+) [RHEA:19817]
Member: methenyltetrahydrofolate cyclohydrolase (EC 3.5.4.9); formate--tetrahydrofolate ligase (EC 6.3.4.3). Genes: LOC106174568 (A0A1S3JNT6)
  (6R)-5,10-methenyltetrahydrofolate + H2O = (6R)-10-formyltetrahydrofolate + H(+) [RHEA:23700]
  (6S)-5,6,7,8-tetrahydrofolate + formate + ATP = (6R)-10-formyltetrahydrofolate + ADP + phosphate [RHEA:20221]
